Mitophagy - animal - Peromyscus leucopus (white-footed mouse)
KEGG pathway pleu04137
Organism: Peromyscus leucopus (white-footed mouse) (Eukaryotes > Animals > Mammals > Rodents)
The steps and any description are KEGG's general ones. This genome's genes are matched to them by orthology.
Class: Cellular Processes > Transport and catabolism

[Interactions and regulation (reference wiring, genes placed by orthology)]
- Amfr activates the complex of Uba52 group (Uba52, Rps27a, Ubb, Ubc, 114703139 [RP-S27Ae]) + Mfn1 group (Mfn1, Mfn2, Rhot1, Rhot2, Fkbp8, Tomm70) by ubiquitination.
- Smurf2/Smurf1 activates the complex of Uba52 group + Mfn1 group by ubiquitination.
- Traf2 activates the complex of Uba52 group + Mfn1 group by ubiquitination.
- Ambra1 activates Pink1 and Huwe1.
- Pink1 activates Bcl2l1 by phosphorylation.
- Bcl2l1 inhibits Pgam5.
- Pgam5 inhibits Fundc1 by dephosphorylation.
- Fundc1 binds Gabarap group (Gabarap, Gabarapl1, Gabarapl2, Map1lc3b, Map1lc3a, 114683532 [GABARAP], 114688096 [GABARAP], 114710581 [GABARAP], 114704185 [MAP1LC]).
- Huwe1 activates the complex of Uba52 group + Mfn1 group by ubiquitination.
- The complex of Pink1 + Tomm40l/Tomm40 + Tomm70 + Tomm20l/Tomm20/114707457 [TOM20] + Tomm7 activates Siah1, Arih1 and Becn1/Becn2.
- The complex of Pink1 + Tomm40l/Tomm40 + Tomm70 + Tomm20l/Tomm20/114707457 [TOM20] + Tomm7 activates Prkn by phosphorylation.
- Arih1 activates the complex of Uba52 group + Mfn1 group by ubiquitination.
- Siah1 activates the complex of Uba52 group + Mfn1 group by ubiquitination.
- Prkn activates the complex of Uba52 group + Mfn1 group by ubiquitination.
- Prkn inhibits Mfn2.
- Mfn2 binds Opa1.
- Mul1 activates the complex of Uba52 group + Mfn1 group by ubiquitination.
- Tbk1 activates Sqstm1, Calcoco2 and Optn by phosphorylation.
- Calcoco2 binds Gabarap group.
- Sqstm1 binds Gabarap group.
- Optn binds Gabarap group.
- Usp8 activates Prkn.
- Usp15 inhibits Mfn1 group.
- Mfn1 group binds Tax1bp1, Sqstm1, Calcoco2, Optn and Nbr1.
- Tax1bp1 binds Gabarap group.
- Nbr1 binds Gabarap group.
- Usp30 inhibits Mfn1 group.
- Csnk2a2 group (Csnk2a2, Csnk2a1, Csnk2b, 114707943 [CSNK2A]) inhibits Fundc1 by phosphorylation.
- Src inhibits Fundc1 by phosphorylation.
- Ulk1 activates Fundc1, Bnip3 and Bnip3l/114702707 [BNIP3L]/114708484 [BNIP3L] by phosphorylation.
- Bnip3l/114702707 [BNIP3L]/114708484 [BNIP3L] binds Gabarap group.
- Bnip3 binds Gabarap group.
- Eif2ak3 phosphorylates Eif2s1.
- Eif2s1 activates Atf4/114687991 [ATF4].
- Atf4/114687991 [ATF4] induces expression of Prkn.
- Hras group (Hras, Kras, Nras, Mras, Rras, Rras2, 114685127 [HRAS], 114688488 [HRAS], 114693493 [HRAS], 114696553 [HRAS]) indirectly activates Hif1a.
- Hif1a induces expression of Bnip3 and Bnip3l/114702707 [BNIP3L]/114708484 [BNIP3L].
- Mapk9/Mapk10/Mapk8 activates Jun by phosphorylation.
- E2f1 induces expression of Bnip3.
- Rela represses expression of Bnip3.
- 114700735 [BCL2L13]/114700737 [BCL2L13] binds Gabarap group.
- Fkbp8 binds Gabarap group.
- Mul1 binds Gabarap group.
- Samm50 binds Gabarap group.
- Phb2 binds Gabarap group.
- Nlrx1 binds Gabarap group.
- Mtx2 group (Mtx2, Mtx1, Mtx3, 114682159 [MTX]) binds Gabarap group.
- Foxo3 activates Cited2.
- Cited2 represses expression of Bnip3l/114702707 [BNIP3L]/114708484 [BNIP3L].
- Sp1 induces expression of Bnip3l/114702707 [BNIP3L]/114708484 [BNIP3L].
- Tp53 induces expression of Bnip3l/114702707 [BNIP3L]/114708484 [BNIP3L].
- Rabgef1 activates Rab5a/Rab5b/Rab5c.
- The complex of Mon1b/Mon1a + Ccz1 activates Rab7a/Rab7b.
- Prkn indirectly activates Mitf/114681846 [MITF], Tfeb and Tfe3.
- Fis1 activates Tbc1d15/Tbc1d17.
- Tbc1d15/Tbc1d17 activates Rab7a/Rab7b.

[Genes]
- 114685127: GTPase HRas-like [K02833]
- 114688488: GTPase HRas-like [K02833]
- 114693493: GTPase HRas-like [K02833]
- Hras (114693595): GTPase HRas isoform X1 [K02833]
- 114696553: GTPase HRas-like [K02833]
- Uba52 (114682888): ubiquitin-60S ribosomal protein L40 [K02927]
- 114703139: ubiquitin-like [K02977]
- Rps27a (114708319): ubiquitin-40S ribosomal protein S27a [K02977]
- Csnk2a2 (114694482): casein kinase II subunit alpha' isoform X1 [K03097; EC 2.7.11.1]
- Csnk2a1 (114705599): LOW QUALITY PROTEIN: casein kinase II subunit alpha [K03097; EC 2.7.11.1]
- 114707943: casein kinase II subunit alpha [K03097; EC 2.7.11.1]
- Csnk2b (114705884): casein kinase II subunit beta isoform X1 [K03115]
- Traf2 (114692795): TNF receptor-associated factor 2 isoform X1 [K03173; EC 2.3.2.27]
- Eif2s1 (114697766): eukaryotic translation initiation factor 2 subunit 1 [K03237]
- 114687991: cyclic AMP-dependent transcription factor ATF-4 [K04374]
- Atf4 (114694285): cyclic AMP-dependent transcription factor ATF-4 [K04374]
- Mapk9 (114681520): mitogen-activated protein kinase 9 isoform X1 [K04440; EC 2.7.11.24]
- Mapk10 (114691777): mitogen-activated protein kinase 10 isoform X1 [K04440; EC 2.7.11.24]
- Mapk8 (114699348): mitogen-activated protein kinase 8 isoform X1 [K04440; EC 2.7.11.24]
- Jun (114693768): transcription factor AP-1 [K04448]
- Tp53 (114693171): cellular tumor antigen p53 [K04451]
- Siah1 (114709965): E3 ubiquitin-protein ligase SIAH1 isoform X1 [K04506; EC 2.3.2.27]
- Prkn (114691391): E3 ubiquitin-protein ligase parkin isoform X1 [K04556; EC 2.3.2.31]
- Bcl2l1 (114705602): bcl-2-like protein 1 [K04570]
- Smurf2 (114690425): E3 ubiquitin-protein ligase SMURF2 [K04678; EC 2.3.2.26]
- Smurf1 (114707571): E3 ubiquitin-protein ligase SMURF1 isoform X1 [K04678; EC 2.3.2.26]
- Sp1 (114696625): transcription factor Sp1 isoform X1 [K04684]
- Rela (114682099): transcription factor p65 [K04735]
- Tbk1 (114693293): serine/threonine-protein kinase TBK1 [K05410; EC 2.7.11.10]
- Pink1 (114697193): PTEN induced putative kinase 1 [K05688; EC 2.7.11.1]
- Src (114681835): proto-oncogene tyrosine-protein kinase Src isoform X1 [K05704; EC 2.7.10.2]
- Mfn2 (114685518): mitofusin 2 [K06030; EC 3.6.5.-]
- Samm50 (114682754): LOW QUALITY PROTEIN: sorting and assembly machinery component 50 homolog [K07277]
- Kras (114708477): GTPase KRas isoform X2 [K07827]
- Nras (114698582): GTPase NRas [K07828]
- Rras (114687180): ras-related protein R-Ras isoform X1 [K07829]
- Rras2 (114697601): ras-related protein R-Ras2 isoform X1 [K07830]
- Mras (114693556): ras-related protein M-Ras isoform X2 [K07831]
- Rhot1 (114691540): mitochondrial Rho GTPase 1 [K07870; EC 3.6.5.-]
- Rhot2 (114681197): mitochondrial Rho GTPase 2 [K07871; EC 3.6.5.-]
- Rab5a (114707466): ras-related protein Rab-5A [K07887]
- Rab5b (114681738): ras-related protein Rab-5B [K07888]
- Rab5c (114682792): ras-related protein Rab-5C [K07889]
- Rab7a (114680960): ras-related protein Rab-7a [K07897; EC 3.6.5.2]
- Rab7b (114698061): ras-related protein Rab-7b isoform X2 [K07898]
- Hif1a (114683746): hypoxia-inducible factor 1-alpha isoform X1 [K08268]
- Becn1 (114682800): beclin-1 isoform X1 [K08334]
- Becn2 (114690605): beclin-2 [K08334]
- 114683532: GABA(A) receptor-associated protein [K08341]
- 114688096: GABA(A) receptor-associated protein [K08341]
- Gabarap (114693205): GABA(A) receptor-associated protein [K08341]
- Gabarapl1 (114701413): gamma-aminobutyric acid receptor-associated protein-like 1 [K08341]
- Gabarapl2 (114709107): gamma-aminobutyric acid receptor-associated protein-like 2 [K08341]
- 114710581: GABA(A) receptor-associated protein [K08341]
- Ubb (114682947): LOW QUALITY PROTEIN: polyubiquitin-B [K08770]
- Ubc (114710194): LOW QUALITY PROTEIN: polyubiquitin-C [K08770]
- Eif2ak3 (114684877): eukaryotic translation initiation factor 2-alpha kinase 3 [K08860; EC 2.7.11.1]
- Tfe3 (114701294): transcription factor E3 isoform X1 [K09105]
- Foxo3 (114707517): LOW QUALITY PROTEIN: forkhead box protein O3 [K09408]
- 114681846: microphthalmia-associated transcription factor [K09455]
- Mitf (114695379): microphthalmia-associated transcription factor isoform X1 [K09455]
- Fkbp8 (114682864): FK506-binding protein 8 [K09574; EC 5.2.1.8]
- Map1lc3b (114700956): microtubule-associated proteins 1A/1B light chain 3B [K10435]
- 114704185: microtubule-associated protein 1 light chain [K10435]
- Map1lc3a (114706510): microtubule-associated proteins 1A/1B light chain 3A [K10435]
- Huwe1 (114702882): E3 ubiquitin-protein ligase HUWE1 [K10592; EC 2.3.2.26]
- Amfr (114694516): E3 ubiquitin-protein ligase AMFR [K10636; EC 2.3.2.36]
- Tomm40l (114685417): mitochondrial import receptor subunit TOM40B [K11518]
- Tomm40 (114709848): mitochondrial import receptor subunit TOM40 homolog [K11518]
- Usp8 (114709057): ubiquitin carboxyl-terminal hydrolase 8 [K11839; EC 3.4.19.12]
- Usp30 (114686979): ubiquitin carboxyl-terminal hydrolase 30 [K11851; EC 3.4.19.12]
- Arih1 (114708927): ariadne-1 [K11968; EC 2.3.2.31]
- Nlrx1 (114691163): NLR family member X1 isoform X1 [K12653]
- Vcp (114703224): transitional endoplasmic reticulum ATPase [K13525]
- Sqstm1 (114681486): sequestosome-1 [K14381]
- Bnip3 (114693066): BCL2/adenovirus E1B 19 kDa protein-interacting protein 3 [K15464]
- 114702707: LOW QUALITY PROTEIN: BCL2/adenovirus E1B 19 kDa protein-interacting protein 3-like [K15465]
- Bnip3l (114707298): BCL2/adenovirus E1B 19 kDa protein-interacting protein 3-like isoform X1 [K15465]
- 114708484: BCL2/adenovirus E1B 19 kDa protein-interacting protein 3-like [K15465]
- 114700735: Bcl-2-like protein 13 [K15485]
- 114700737: Bcl-2-like protein 13 [K15485]
- Tfeb (114705332): transcription factor EB isoform X1 [K15590]
- Pgam5 (114682903): serine/threonine-protein phosphatase PGAM5, mitochondrial isoform X1 [K15637; EC 3.1.3.16]
- Mul1 (114697190): E3 ubiquitin-protein ligase MUL1 [K15688; EC 2.3.2.27]
- Opa1 (114707357): dynamin-like 120 kDa protein, mitochondrial isoform X1 [K17079; EC 3.6.5.5]
- Phb2 (114708772): prohibitin-2 [K17081]
- E2f1 (114706553): LOW QUALITY PROTEIN: transcription factor E2F1 [K17454]
- Tomm70 (114691936): mitochondrial import receptor subunit TOM70 [K17768]
- Tomm20l (114683991): TOMM20-like protein 1 isoform X2 [K17770]
- Tomm20 (114705763): mitochondrial import receptor subunit TOM20 homolog [K17770]
- 114707457: mitochondrial import receptor subunit TOM20 homolog [K17770]
- Tomm7 (114689755): mitochondrial import receptor subunit TOM7 homolog [K17771]
- 114682159: metaxin [K17776]
- Mtx2 (114700820): metaxin [K17776]
- Mtx1 (114707895): metaxin [K17776]
- Mtx3 (114709157): metaxin [K17776]
- Atg9b (114700090): autophagy-related protein 9B [K17907]
- Atg9a (114709332): autophagy-related protein 9A [K17907]
- Fis1 (114710312): mitochondrial fission 1 protein [K17969]
- Ambra1 (114699701): activating molecule in BECN1-regulated autophagy protein 1 isoform X1 [K17985]
- Fundc1 (114697627): FUN14 domain-containing protein 1 [K17986]
- Nbr1 (114682836): next to BRCA1 gene 1 protein isoform X1 [K17987]
- Tbc1d17 (114684365): TBC1 domain family member 17 [K19945]
- Optn (114708514): optineurin [K19946]
- Rabgef1 (114693662): Rab5 GDP/GTP exchange factor [K20131]
- Tbc1d15 (114699046): TBC1 domain family member 15 [K20168]
- Mon1b (114693434): vacuolar fusion protein MON1 [K20195]
- Mon1a (114705237): vacuolar fusion protein MON1 [K20195]
- Usp15 (114693284): ubiquitin carboxyl-terminal hydrolase 15 [K21343; EC 3.4.19.12]
- Tax1bp1 (114689728): tax1-binding protein 1 isoform X2 [K21347]
- Calcoco2 (114692924): calcium-binding and coiled-coil domain-containing protein 2 isoform X1 [K21348]
- Mfn1 (114695340): mitofusin 1 [K21356; EC 3.6.5.-]
- Ulk1 (114682897): serine/threonine-protein kinase ULK1 isoform X1 [K21357; EC 2.7.11.1]
- Cited2 (114686141): Cbp/p300-interacting transactivator 2 [K21361]
- Ccz1 (114707545): vacuolar fusion protein CCZ1, animal type [K27045]
